2881271.3 (emmamglass/ProbioticsAndWomensHealth): Glycolysis / Gluconeogenesis
Organism: Faecalibacterium longum CLA-AA-H243
26 reactions and 38 genes.
The model file names no subsystems; reactions are grouped by the subsystem or pathway that their identifiers have in BiGG, VMH, KEGG or MetaCyc, so a group may be only a fragment of its pathway.
Gene identifiers with a prefix, such as fpr:FP2_19850, appear to be sequence matches in KEGG and can belong to other species.

reaction | equation | compartment | EC | gene rule | PMID
Aldose 1-epimerase | D-Glucose <=> beta-D-Glucose | cytosol | 5.1.3.3 | fpr:FP2_19850 or synp:Syn7502_02178 or gms:SOIL9_27070 | -
Glucokinase | beta-D-Glucose + ATP <=> beta-D-Glucose 6-phosphate + ADP + H+ | cytosol | 2.7.1.1, 2.7.1.2 | rbn:RBXJA2T_07373 or fpr:FP2_31340 or fpr:FP2_10520 or aon:DEH84_11885 | -
Glucose-6-Phosphate Isomerase | D-glucose-6-phosphate <=> beta-D-Glucose 6-phosphate | cytosol | 5.1.3.15, 5.3.1.9 | fpr:FP2_02620 | -
Glucose-6-Phosphate Isomerase | beta-D-Glucose 6-phosphate <=> D-fructose-6-phosphate | cytosol | 5.3.1.9 | fpr:FP2_02620 | -
Salicin 6-phosphate glucohydrolase | Salicin-6P + H2O <=> Saligenin + beta-D-Glucose 6-phosphate | cytosol | 3.2.1.86 | tae:TepiRe1_0055 or bthv:CQJ30_15700 or fpra:CG447_12320 | -
Arbutin 6-phosphate glucohydrolase | Arbutin-6P + H2O <=> Quinol + beta-D-Glucose 6-phosphate | cytosol | 3.2.1.86 | tae:TepiRe1_0055 or bthv:CQJ30_15700 or fpra:CG447_12320 | -
Phosphoglucomutase | Glucose-1-phosphate <=> D-glucose-6-phosphate | cytosol | 5.4.2.2, 5.4.2.5 | fpr:FP2_09940 or salx:SALLE_v1c03860 | -
2-Phospho-D-glycerate 2,3-phosphomutase | 3-Phosphoglycerate <=> 2-Phospho-D-glycerate | cytosol | 5.4.2.1, 5.4.2.11, 5.4.2.12 | drg:H9K76_20155 or fpr:FP2_02570 or strs:SSAL8618_05235 | -
14-3-2-protein | 2-Phospho-D-glycerate <=> H2O + Phosphoenolpyruvate | cytosol | 4.2.1.11 | fpr:FP2_24770 | -
ATP:pyruvate 2-O-phosphotransferase | ADP + Phosphoenolpyruvate + H+ <=> ATP + Pyruvate | cytosol | 2.7.1.40 | fpr:FP2_09760 | -
pyruvate synthase | CoA + 2 Oxidizedferredoxin + Pyruvate <=> CO2 + Acetyl-CoA + 2 Reducedferredoxin + H+ | cytosol | 1.2.7.-, 1.2.7.1 | fpr:FP2_19990 | -
pyruvate dehydrogenase E1 component alpha subunit | Pyruvate + TPP + H+ => CO2 + 2-Hydroxyethyl-ThPP | cytosol | 1.2.4.1, 2.2.1.6, 4.1.1.1 | fpr:FP2_31050 or fpr:FP2_25730 or fpr:FP2_25740 | -
ATP:oxaloacetate carboxy-lyase (transphosphorylating) | ATP + Oxaloacetate <=> ADP + CO2 + Phosphoenolpyruvate | cytosol | 4.1.1.49 | fpr:FP2_13680 | -
Protein-N(pai)-phosphohistidine:sugar N(pai)-phosphotransferase | Ursin + Protein N-pros-phosphohistidine <=> Arbutin-6P + Protein histidine | cytosol | 2.7.1.69 | cdy:F3K33_03860 or fpa:FPR_18570 or fpr:FP2_25460 | -
Protein-N(pai)-phosphohistidine:sugar N(pai)-phosphotransferase | Salicin + Protein N-pros-phosphohistidine <=> Salicin-6P + Protein histidine | cytosol | 2.7.1.69 | cdy:F3K33_03860 or fpa:FPR_18570 or fpr:FP2_25460 | -
Protein-N(pai)-phosphohistidine:sugar N(pai)-phosphotransferase | Protein N-pros-phosphohistidine + ALPHA-D-GLUCOSE <=> Protein histidine + 6-O-phosphonato-alpha-D-glucopyranose | cytosol | 2.7.1.69 | fpa:FPR_18570 or fpr:FP2_25460 | -
ATP:alpha-D-glucose 6-phosphotransferase | ALPHA-D-GLUCOSE + ATP <=> 6-O-phosphonato-alpha-D-glucopyranose + ADP + H+ | cytosol | 2.7.1.1, 2.7.1.2 | rbn:RBXJA2T_07373 or fpr:FP2_31340 or fpr:FP2_10520 or aon:DEH84_11885 | -
RXN-6182 | 6-O-phosphonato-alpha-D-glucopyranose <=> 6-O-phosphonato-beta-D-fructofuranose | cytosol | 5.3.1.9 | fpr:FP2_02620 | -
D-fructose 1,6-diphosphatase | 1,6-di-O-phosphonato-beta-D-fructofuranose + H2O <=> Phosphate + 6-O-phosphonato-beta-D-fructofuranose | cytosol | 3.1.3.11 | fpr:FP2_18140 | -
6-phosphofructokinase | ATP + 6-O-phosphonato-beta-D-fructofuranose <=> ADP + H+ + 1,6-di-O-phosphonato-beta-D-fructofuranose | cytosol | 2.7.1.11 | fpr:FP2_26310 or fpr:FP2_05420 or fpr:FP2_07600 or fpr:FP2_05410 | -
1,6-Diphosphofructose aldolase | 1,6-di-O-phosphonato-beta-D-fructofuranose <=> Glycerone-phosphate + Glyceraldehyde3-phosphate | cytosol | 4.1.2.13 | htl:HPTL_0834 or fpr:FP2_25510 | -
Triosephosphate Isomerase | Glyceraldehyde3-phosphate <=> Glycerone-phosphate | cytosol | 5.3.1.1 | fpr:FP2_02560 | -
3-phosphoglyceraldehyde dehydrogenase | NAD + Phosphate + Glyceraldehyde3-phosphate <=> 1,3-Bisphospho-D-glycerate + NADH + H+ | cytosol | 1.2.1.12, 1.2.1.59 | fpr:FP2_02530 | -
3-PGK | ATP + 3-Phosphoglycerate <=> ADP + 1,3-Bisphospho-D-glycerate | cytosol | 2.7.2.3 | fpr:FP2_02550 | -
ALCOHOL-DEHYDROG-RXN | Ethanol + NAD <=> NADH + H+ + Acetaldehyde | cytosol | 1.1.1.1, 1.1.1.71 | rle:pRL100135 | -
Alpha-D-Glucose-1-Phosphate Phosphohydrolase | H2O + Glucose-1-phosphate => Phosphate + ALPHA-D-GLUCOSE | cytosol | 3.1.3.10 | csr:Cspa_c22530 | -

Genes: rbn:RBXJA2T_07373, fpr:FP2_31340, fpr:FP2_10520, aon:DEH84_11885, fpr:FP2_19990, fpr:FP2_19850, synp:Syn7502_02178, gms:SOIL9_27070, fpr:FP2_18140, fpr:FP2_26310, fpr:FP2_05420, fpr:FP2_07600, fpr:FP2_05410, fpr:FP2_09940, salx:SALLE_v1c03860, drg:H9K76_20155, fpr:FP2_02570, strs:SSAL8618_05235, fpr:FP2_09760, htl:HPTL_0834, fpr:FP2_25510, cdy:F3K33_03860, fpa:FPR_18570, fpr:FP2_25460, rle:pRL100135, fpr:FP2_31050, fpr:FP2_25730, fpr:FP2_25740, csr:Cspa_c22530, fpr:FP2_02560, fpr:FP2_02530, fpr:FP2_24770, fpr:FP2_02620, tae:TepiRe1_0055, bthv:CQJ30_15700, fpra:CG447_12320, fpr:FP2_13680, fpr:FP2_02550